Path2Models BMID000000140701: Retinol metabolism
Organism: Drosophila yakuba
7 reactions and 32 genes.
The model assigns no subsystems; reactions are grouped by the KEGG pathway of their KEGG reaction, so a group may be only a fragment of its pathway. Arrows are two-way because the pipeline did not curate directions.

- H(+) + NADH(2-) + retinal <=> all-trans-retinol + NAD(+) in the intracellular. retinol:NAD+ oxidoreductase (EC 1.1.1.1, 1.1.1.105), encoded by LOC6528253 or Fdh or Dhrs4 or LOC6529260 or LOC6526862. KEGG R02124.
- all-trans-retinol + acyl-CoA <=> CoA + retinyl ester in the intracellular. Acyl-CoA:retinol O-acyltransferase (EC 2.3.1.76), encoded by mdy. KEGG R02366.
- all-trans-retinol + palmitoyl-CoA <=> CoA + all-trans-retinyl palmitate in the intracellular. Palmitoyl-CoA:retinol O-acyltransferase (EC 2.3.1.76), encoded by mdy. KEGG R02367.
- H(+) + retinal + NADPH <=> all-trans-retinol + NADP(+) in the intracellular. retinol: NADP+ oxidoreductase (EC 1.1.1.-, 1.1.1.105, 1.1.1.300), encoded by Dhrs4 or LOC6528253 or Fdh. KEGG R08379.
- H(+) + 9-cis-retinal + NADPH <=> 9-cis-retinol + NADP(+) in the intracellular. R08383 (EC 1.1.1.-, 1.1.1.105, 1.1.1.300, 1.1.1.315), encoded by Dhrs4. KEGG R08383.
- 11-cis-retinol + palmitoyl-CoA <=> CoA + 11-cis-retinyl palmitate in the intracellular. Palmitoyl-CoA:retinol O-acyltransferase (EC 2.3.1.76), encoded by mdy. KEGG R08381.
- UDP + retinoyl glucuronide <=> retinoate + UDP-alpha-D-glucuronate(3-) in the intracellular. R02902 (EC 2.4.1.17), encoded by Ugt317A1 or Ugt37A1 or Ugt37C2 or Ugt37E1 or Ugt37D1 or Ugt301D1 or Ugt36D1 or Ugt49C1 or LOC6530665 or LOC6530668 or Ugt37B1 or Ugt37C1 or Ugt307A1 or Ugt316A1 or Ugt35D1 or Ugt37A3 or Ugt304A1 or Ugt35A1 or Ugt35B1 or Ugt35E2 or Ugt35E1 or Ugt302K1 or Ugt35C1 or Ugt49B2 or Ugt303A1 or Dyak_GE26221. KEGG R02902.